23S rRNA modification in Afipia carboxidovorans OM5

Genome GCF_000218565.1 (Alphaproteobacteria); 6 of 12 orthologous groups present.

- RlmE, 23S rRNA U2552 (ribose-2'-O)-methylase RlmE/FtsJ (COG0293; EC 2.1.1.166): OCA5_RS07975 (WP_012563611.1, 225 aa)
  uridine(2552) in 23S rRNA + S-adenosyl-L-methionine = 2'-O-methyluridine(2552) in 23S rRNA + S-adenosyl-L-homocysteine + H(+)
- RlmH, 23S rRNA pseudoU1915 N3-methylase RlmH (COG1576; EC 2.1.1.177): OCA5_RS16765 (WP_012561777.1, 160 aa)
  pseudouridine(1915) in 23S rRNA + S-adenosyl-L-methionine = N(3)-methylpseudouridine(1915) in 23S rRNA + S-adenosyl-L-homocysteine + H(+)
- RlmJ, 23S rRNA A2030 N6-methylase RlmJ (COG2961; EC 2.1.1.266): OCA5_RS04525 (WP_012564346.1, 287 aa)
  adenosine(2030) in 23S rRNA + S-adenosyl-L-methionine = N(6)-methyladenosine(2030) in 23S rRNA + S-adenosyl-L-homocysteine + H(+)
- RlmN, 23S rRNA A2503 and tRNA A37 adenine C2-methylase RlmN (COG0820; EC 2.1.1.192): OCA5_RS01125 (WP_012561478.1, 404 aa)
  (1) adenosine(2503) in 23S rRNA + 2 reduced [2Fe-2S]-[ferredoxin] + 2 S-adenosyl-L-methionine = 2-methyladenosine(2503) in 23S rRNA + 5'-deoxyadenosine + L-methionine + 2 oxidized [2Fe-2S]-[ferredoxin] + S-adenosyl-L-homocysteine. (2) adenosine(37) in tRNA + 2 reduced [2Fe-2S]-[ferredoxin] + 2 S-adenosyl-L-methionine = 2-methyladenosine(37) in tRNA + 5'-deoxyadenosine + L-methionine + 2 oxidized [2Fe-2S]-[ferredoxin] + S-adenosyl-L-homocysteine
- RlhA, 23S rRNA C2501 and tRNA U34 5'-hydroxylation protein RlhA/YrrN/YrrO (COG0826): OCA5_RS14705 (WP_244396146.1, 318 aa), OCA5_RS14710 (WP_012562202.1, 325 aa)
- RluA, 23S rRNA- or tRNA-specific pseudouridine synthase RluA (COG0564; EC 5.4.99.28;EC 5.4.99.29): OCA5_RS01290 (WP_012561441.1, 244 aa), OCA5_RS04830 (WP_013912892.1, 351 aa), OCA5_RS11540 (WP_012562867.1, 412 aa)
  uridine(32) in tRNA = pseudouridine(32) in tRNA; uridine(746) in 23S rRNA = pseudouridine(746) in 23S rRNA
Not found in this genome: RlmF (COG3129), RlmK (COG1092), RlmL (COG0116), RlmM (COG2933), MrnC (COG1939), YhaM (COG3481)
